(R)-pantothenate biosynthesis in Flavobacterium crassostreae

Class: Cofactor biosynthesis. Proteins placed by automatic annotation (unreviewed entries).

Sub-pathway: (R)-pantoate from 3-methyl-2-oxobutanoate
Step 1 of 2: 3-methyl-2-oxobutanoate hydroxymethyltransferase (EC 2.1.2.11). Genes: panB (LPBF_12255, A0A1B9DKK1)
  (6R)-5,10-methylene-5,6,7,8-tetrahydrofolate + 3-methyl-2-oxobutanoate + H2O = 2-dehydropantoate + (6S)-5,6,7,8-tetrahydrofolate [RHEA:11824]

Sub-pathway: beta-alanine from L-aspartate
Step 1 of 1: aspartate 1-decarboxylase (EC 4.1.1.11). Genes: panD (LPBF_08185, A0A1B9E085)
  L-aspartate + H(+) = beta-alanine + CO2 [RHEA:19497]

Sub-pathway: (R)-pantothenate from (R)-pantoate and beta-alanine
Step 1 of 1: pantoate--beta-alanine ligase (AMP-forming) (EC 6.3.2.1). Genes: panC (LPBF_08180, A0A1B9E086)
  (R)-pantoate + beta-alanine + ATP = (R)-pantothenate + AMP + diphosphate + H(+) [RHEA:10912]
